A KEGG organism pathway
Organism: Bacillus cytotoxicus (Prokaryotes > Bacteria > Bacilli > Bacillus)
The steps and any description are KEGG's general ones. This genome's genes are matched to them by orthology.

Reaction sequence 1:
Step 1: Acetyl-CoA + Oxaloacetate <=> Citrate. Citrate + CoA <=> Acetyl-CoA + H2O + Oxaloacetate (R00351, EC 2.3.3.1, 2.3.3.5). Catalysed by citrate synthase: Bcer98_1724, Bcer98_3278.
Step 2: Citrate <=> Isocitrate. Citrate <=> cis-Aconitate + H2O (R01325, EC 4.2.1.3). Catalysed by aconitate hydratase: Bcer98_2264. Then: Isocitrate <=> cis-Aconitate + H2O (R01900, EC 4.2.1.3). Catalysed by aconitate hydratase: Bcer98_2264. Alternatively: Citrate <=> Isocitrate (R01324, EC 4.2.1.3). Catalysed by aconitate hydratase: Bcer98_2264.
Step 3: Isocitrate => 2-Oxoglutarate. Isocitrate + NADP+ <=> Oxalosuccinate + NADPH + H+ (R01899, EC 1.1.1.42). Catalysed by isocitrate dehydrogenase: Bcer98_3277. Then: Oxalosuccinate <=> 2-Oxoglutarate + CO2 (R00268, EC 1.1.1.42). Catalysed by isocitrate dehydrogenase: Bcer98_3277. Alternatively: Isocitrate + NADP+ <=> 2-Oxoglutarate + CO2 + NADPH + H+ (R00267, EC 1.1.1.42). Catalysed by isocitrate dehydrogenase: Bcer98_3277.
Step 4: 2-Oxoglutarate + Enzyme N6-(lipoyl)lysine => [Dihydrolipoyllysine-residue succinyltransferase] S-succinyldihydrolipoyllysine. 2-Oxoglutarate + Thiamin diphosphate <=> 3-Carboxy-1-hydroxypropyl-ThPP + CO2 (R00621, EC 1.2.4.2). Catalysed by 2-oxoglutarate dehydrogenase E1 component: Bcer98_0961. Then: 3-Carboxy-1-hydroxypropyl-ThPP + Enzyme N6-(lipoyl)lysine <=> [Dihydrolipoyllysine-residue succinyltransferase] S-succinyldihydrolipoyllysine + Thiamin diphosphate (R03316, EC 1.2.4.2). Catalysed by 2-oxoglutarate dehydrogenase E1 component: Bcer98_0961. Alternatively: 2-Oxoglutarate + Enzyme N6-(lipoyl)lysine <=> [Dihydrolipoyllysine-residue succinyltransferase] S-succinyldihydrolipoyllysine + CO2 (R01700, EC 1.2.4.2). Catalysed by 2-oxoglutarate dehydrogenase E1 component: Bcer98_0961.
Step 5: [Dihydrolipoyllysine-residue succinyltransferase] S-succinyldihydrolipoyllysine <=> Succinyl-CoA + Enzyme N6-(dihydrolipoyl)lysine. Succinyl-CoA + Enzyme N6-(dihydrolipoyl)lysine <=> CoA + [Dihydrolipoyllysine-residue succinyltransferase] S-succinyldihydrolipoyllysine (R02570, EC 2.3.1.61). Catalysed by 2-oxoglutarate dehydrogenase E2 component (dihydrolipoamide succinyltransferase): Bcer98_0960.
Step 6: Enzyme N6-(dihydrolipoyl)lysine <=> Enzyme N6-(lipoyl)lysine. Enzyme N6-(dihydrolipoyl)lysine + NAD+ <=> Enzyme N6-(lipoyl)lysine + NADH + H+ (R07618, EC 1.8.1.4). Catalysed by dihydrolipoyl dehydrogenase: Bcer98_2671, Bcer98_2857.
Alternative to steps 4-5: 2-Oxoglutarate <=> Succinyl-CoA. 2 Reduced ferredoxin + Succinyl-CoA + CO2 + 2 H+ <=> 2 Oxidized ferredoxin + 2-Oxoglutarate + CoA (R01197, EC 1.2.7.11, 1.2.7.3). Catalysed by 2-oxoglutarate/2-oxoacid ferredoxin oxidoreductase subunit alpha: Bcer98_2426; 2-oxoglutarate/2-oxoacid ferredoxin oxidoreductase subunit beta: Bcer98_2425.
Step 7: Succinyl-CoA <=> Succinate. ATP + Succinate + CoA <=> ADP + Orthophosphate + Succinyl-CoA (R00405, EC 6.2.1.5). Catalysed by succinyl-CoA synthetase alpha subunit: Bcer98_2487; succinyl-CoA synthetase beta subunit: Bcer98_2488.
Step 8: Succinate <=> Fumarate. Quinone + Succinate <=> Hydroquinone + Fumarate (R02164, EC 1.3.5.1). Catalysed by succinate dehydrogenase flavoprotein subunit: Bcer98_3216; succinate dehydrogenase iron-sulfur subunit: Bcer98_3215; succinate dehydrogenase cytochrome b subunit: Bcer98_3217.
Step 9: Fumarate <=> (S)-Malate. (S)-Malate <=> Fumarate + H2O (R01082, EC 4.2.1.2). Catalysed by fumarate hydratase, class I: Bcer98_0409; fumarate hydratase, class II: Bcer98_1415.
Step 10: (S)-Malate => Oxaloacetate. (S)-Malate + NAD+ <=> Oxaloacetate + NADH + H+ (R00342, EC 1.1.1.37). Catalysed by malate dehydrogenase: Bcer98_3276. Alternatively: (S)-Malate + Quinone <=> Oxaloacetate + Hydroquinone (R00361, EC 1.1.5.4). Catalysed by malate dehydrogenase (quinone): Bcer98_2135.

Reaction sequence 2:
Step 1: Pyruvate + Thiamin diphosphate => 2-(alpha-Hydroxyethyl)thiamine diphosphate. Pyruvate + Thiamin diphosphate <=> 2-(alpha-Hydroxyethyl)thiamine diphosphate + CO2 (R00014, EC 1.2.4.1). Catalysed by pyruvate dehydrogenase E1 component subunit alpha: Bcer98_2674; pyruvate dehydrogenase E1 component subunit beta: Bcer98_2673.
Step 2: 2-(alpha-Hydroxyethyl)thiamine diphosphate + Enzyme N6-(lipoyl)lysine <=> [Dihydrolipoyllysine-residue acetyltransferase] S-acetyldihydrolipoyllysine + Thiamin diphosphate (R03270, EC 1.2.4.1). Catalysed by pyruvate dehydrogenase E1 component subunit alpha: Bcer98_2674; pyruvate dehydrogenase E1 component subunit beta: Bcer98_2673.
Step 3: [Dihydrolipoyllysine-residue acetyltransferase] S-acetyldihydrolipoyllysine <=> Acetyl-CoA + Enzyme N6-(dihydrolipoyl)lysine. Acetyl-CoA + Enzyme N6-(dihydrolipoyl)lysine <=> CoA + [Dihydrolipoyllysine-residue acetyltransferase] S-acetyldihydrolipoyllysine (R02569, EC 2.3.1.12). Catalysed by pyruvate dehydrogenase E2 component (dihydrolipoyllysine-residue acetyltransferase): Bcer98_2672.
Alternative to steps 1-3: Pyruvate => Acetyl-CoA. Pyruvate + CoA + NAD+ <=> Acetyl-CoA + CO2 + NADH + H+ (R00209, EC 1.2.1.104). Catalysed by pyruvate dehydrogenase E1 component subunit alpha: Bcer98_2674; pyruvate dehydrogenase E1 component subunit beta: Bcer98_2673; dihydrolipoyl dehydrogenase: Bcer98_2671, Bcer98_2857; pyruvate dehydrogenase E2 component (dihydrolipoyllysine-residue acetyltransferase): Bcer98_2672. Alternatively: 2 Reduced ferredoxin + Acetyl-CoA + CO2 + 2 H+ <=> 2 Oxidized ferredoxin + Pyruvate + CoA (R01196, EC 1.2.7.11). Catalysed by 2-oxoglutarate/2-oxoacid ferredoxin oxidoreductase subunit alpha: Bcer98_2426; 2-oxoglutarate/2-oxoacid ferredoxin oxidoreductase subunit beta: Bcer98_2425.
Step 4: Enzyme N6-(dihydrolipoyl)lysine <=> Enzyme N6-(lipoyl)lysine. Reaction R07618 (Bcer98_2671, Bcer98_2857), as in step 6 of reaction sequence 1.

Further reactions:
Oxaloacetate => Phosphoenolpyruvate. ATP + Oxaloacetate <=> ADP + Phosphoenolpyruvate + CO2 (R00341, EC 4.1.1.49). Catalysed by phosphoenolpyruvate carboxykinase (ATP): Bcer98_3438.
Pyruvate => Oxaloacetate. ATP + Pyruvate + HCO3- <=> ADP + Orthophosphate + Oxaloacetate (R00344, EC 6.4.1.1). Catalysed by pyruvate carboxylase: Bcer98_2649.

Compounds on the reference map, across all species:
Pyruvate; Acetyl-CoA; 2-Oxoglutarate; Oxaloacetate; Succinate; Thiamin diphosphate; Phosphoenolpyruvate; Succinyl-CoA; Fumarate; (S)-Malate; Citrate; Isocitrate; cis-Aconitate; 2-(alpha-Hydroxyethyl)thiamine diphosphate; Oxalosuccinate; 3-Carboxy-1-hydroxypropyl-ThPP; Enzyme N6-(lipoyl)lysine; Enzyme N6-(dihydrolipoyl)lysine; [Dihydrolipoyllysine-residue succinyltransferase] S-succinyldihydrolipoyllysine; [Dihydrolipoyllysine-residue acetyltransferase] S-acetyldihydrolipoyllysine

This pathway is Citrate cycle (TCA cycle) - Bacillus cytotoxicus.
KEGG pathway bcy00020
Class: Metabolism > Carbohydrate metabolism

The citrate cycle (TCA cycle, Krebs cycle) is an important aerobic pathway for the final steps of the oxidation of carbohydrates and fatty acids. The cycle starts with acetyl-CoA, the activated form of acetate, derived from glycolysis and pyruvate oxidation for carbohydrates and from beta oxidation of fatty acids. The two-carbon acetyl group in acetyl-CoA is transferred to the four-carbon compound of oxaloacetate to form the six-carbon compound of citrate. In a series of reactions two carbons in citrate are oxidized to CO2 and the reaction pathway supplies NADH for use in the oxidative phosphorylation and other metabolic processes. The pathway also supplies important precursor metabolites including 2-oxoglutarate. At the end of the cycle the remaining four-carbon part is transformed back to oxaloacetate. According to the genome sequence data, many organisms seem to lack genes for the full cycle, but contain genes for specific segments.

Modules complete in this genome:
Citrate cycle, first carbon oxidation, oxaloacetate => 2-oxoglutarate (M00010)
Citrate cycle, second carbon oxidation, 2-oxoglutarate => oxaloacetate (M00011)
Gluconeogenesis, oxaloacetate => fructose-6P (M00003)
Citrate cycle (TCA cycle, Krebs cycle) (M00009)
Pyruvate oxidation, pyruvate => acetyl-CoA (M00307)
Methylcitrate cycle (M00982)

Related pathways:
Glycolysis / Gluconeogenesis; Ascorbate and aldarate metabolism; Fatty acid biosynthesis; Fatty acid degradation; Oxidative phosphorylation; Arginine biosynthesis; Alanine, aspartate and glutamate metabolism; Valine, leucine and isoleucine degradation; Tyrosine metabolism; D-Amino acid metabolism; Glyoxylate and dicarboxylate metabolism
